Biotin biosynthesis in Candidatus Odinarchaeum yellowstonii

Genome GCA_001940665.2 (Asgardarchaeota); 1 of 8 orthologous groups present.

- UbiE, Ubiquinone/menaquinone biosynthesis C-methylase UbiE/MenG (COG2226): OdinLCB4_000060 (WEU40364.1, 644 aa), OdinLCB4_000165 (WEU40384.1, 195 aa), OdinLCB4_000560 (WEU40458.1, 376 aa), OdinLCB4_001390 (WEU40614.1, 198 aa), OdinLCB4_003705 (WEU41017.1, 178 aa)
Not found in this genome: CypX (COG2124), BioW (COG1424), BioF (COG0156), BioA (COG0161), BioD (COG0132), BioB (COG0502), BirA2 (COG0340)
